DNA damage response > nucleotide excision repair (NER) > XPF-ERCC1 DNA repair endonuclease complex
Zostera marina, MapMan bin assignment (PLAZA 5.0)

Identifier: 14.6.4
Parent bin: DNA damage response > nucleotide excision repair (NER)
Child terms with annotated genes: DNA damage response > nucleotide excision repair (NER) > XPF-ERCC1 DNA repair endonuclease complex > endonuclease component XPF (1); DNA damage response > nucleotide excision repair (NER) > XPF-ERCC1 DNA repair endonuclease complex > scaffolding component ERCC1 (1)

DNA damage response > nucleotide excision repair (NER) > XPF-ERCC1 DNA repair endonuclease complex > endonuclease component XPF (1):
- Zosma01g00010

DNA damage response > nucleotide excision repair (NER) > XPF-ERCC1 DNA repair endonuclease complex > scaffolding component ERCC1 (1):
- Zosma05g33760
